# RNA processing > organelle machinery > pre-mRNA splicing > mitochondrial RNA splicing > splicing factor (MID1)

Organism: Punica granatum
Source: MapMan bin assignment (PLAZA 5.0)

Genes assigned to this bin (1):
- PGR083G2305

Identifier: 16.11.4.2.4
Parent bin: RNA processing > organelle machinery > pre-mRNA splicing > mitochondrial RNA splicing
